AMP biosynthesis via de novo pathway in Corynebacterium lactis RW2-5

Class: Purine metabolism. Proteins placed by automatic annotation (unreviewed entries).

Sub-pathway: AMP from IMP
Step 1 of 2: adenylosuccinate synthase (EC 6.3.4.4). Genes: purA (CLAC_11135, A0A0K2H342)
  IMP + L-aspartate + GTP = N(6)-(1,2-dicarboxyethyl)-AMP + GDP + phosphate + 2 H(+) [RHEA:15753]
Step 2 of 2: adenylosuccinate lyase (EC 4.3.2.2). Genes: CLAC_10460 (A0A0K2H1U7)
  (2S)-2-[5-amino-1-(5-phospho-beta-D-ribosyl)imidazole-4-carboxamido]succinate = 5-amino-1-(5-phospho-beta-D-ribosyl)imidazole-4-carboxamide + fumarate [RHEA:23920]
  N(6)-(1,2-dicarboxyethyl)-AMP = fumarate + AMP [RHEA:16853]
